Folate biosynthesis in Parasaccharibacter apium G7 7 3c

Genome GCF_002079945.1 (Alphaproteobacteria); 5 of 9 orthologous groups present.

- FolE, GTP cyclohydrolase I (COG0302; EC 3.5.4.16): B6V90_RS01510 (WP_081562518.1, 213 aa)
  GTP + H2O = 7,8-dihydroneopterin 3'-triphosphate + formate + H(+)
- FolB, Dihydroneopterin aldolase (COG1539; EC 4.1.2.25): B6V90_RS01515 (WP_081562519.1, 289 aa)
  7,8-dihydroneopterin = 6-hydroxymethyl-7,8-dihydropterin + glycolaldehyde
- FolK, 7,8-dihydro-6-hydroxymethylpterin-pyrophosphokinase (COG0801; EC 2.7.6.3): B6V90_RS01515 (WP_081562519.1, 289 aa)
  6-hydroxymethyl-7,8-dihydropterin + ATP = (7,8-dihydropterin-6-yl)methyl diphosphate + AMP + H(+)
- FolP, Dihydropteroate synthase (COG0294; EC 2.5.1.15): B6V90_RS01520 (WP_227431411.1, 286 aa)
  (7,8-dihydropterin-6-yl)methyl diphosphate + 4-aminobenzoate = 7,8-dihydropteroate + diphosphate
- FolC, Folylpolyglutamate synthase/Dihydrofolate synthase (COG0285; EC 6.3.2.12;EC 6.3.2.17): B6V90_RS01275 (WP_081563351.1, 445 aa)
  7,8-dihydropteroate + L-glutamate + ATP = 7,8-dihydrofolate + ADP + phosphate + H(+); (6S)-5,6,7,8-tetrahydrofolyl-(gamma-L-Glu)(n) + L-glutamate + ATP = (6S)-5,6,7,8-tetrahydrofolyl-(gamma-L-Glu)(n+1) + ADP + phosphate + H(+)
Not found in this genome: FolE2 (COG1469), NIF3 (COG0327), PhoA (COG1785), FolA (COG0262)
